Organism: Paraburkholderia steynii. Proteins placed by automatic annotation (unreviewed entries).

Sub-pathway: chorismate from D-erythrose 4-phosphate and phosphoenolpyruvate
Step 1 of 7: 3-deoxy-7-phosphoheptulonate synthase (EC 2.5.1.54). Genes: BZM27_35625 (A0A4R0XDL5), BZM27_01540 (A0A4R0XKP3), SAMN04487926_11092 (A0A7Z7B790)
  D-erythrose 4-phosphate + phosphoenolpyruvate + H2O = 7-phospho-2-dehydro-3-deoxy-D-arabino-heptonate + phosphate [RHEA:14717]
Step 2 of 7: 3-dehydroquinate synthase (EC 4.2.3.4). Genes: aroB (BZM27_32630, A0A4R0XAE5), aroB (SAMN04487926_126115, A0A7Z7BDJ9)
  7-phospho-2-dehydro-3-deoxy-D-arabino-heptonate = 3-dehydroquinate + phosphate [RHEA:21968]
Step 3 of 7: 3-dehydroquinate dehydratase (EC 4.2.1.10). Genes: aroQ (BZM27_47355, A0A4R0X0Q6), BZM27_54420 (A0A4R0X6Z0), aroQ (BZM27_40265, A0A4R0X7P9), aroQ (BZM27_40850, A0A4R0XCA6), aroQ (BZM27_34135, A0A4R0XEQ6), BZM27_17105 (A0A4R0XEX7), BZM27_55525 (A0A4V2NEF2), aroQ (SAMN04487926_1025, A0A7Z7B0Y7), aroQ (SAMN04487926_114188, A0A7Z7BCH3), aroQ (SAMN04487926_103158, A0A7Z7FF81)
  3-dehydroquinate = 3-dehydroshikimate + H2O [RHEA:21096]
Step 4 of 7: shikimate dehydrogenase (NADP(+)) (EC 1.1.1.25). Genes: BZM27_23090 (A0A4R0X9G8), aroE (SAMN04487926_110209, A0A7Z7FHS6)
  shikimate + NADP(+) = 3-dehydroshikimate + NADPH + H(+) [RHEA:17737]
Step 5 of 7: shikimate kinase (EC 2.7.1.71). Genes: aroK (SAMN04487926_126116, A0A7Z7BDK2), aroK (SAMN04487926_101379, A0A7Z7FE67)
  shikimate + ATP = 3-phosphoshikimate + ADP + H(+) [RHEA:13121]
Step 6 of 7: 3-phosphoshikimate 1-carboxyvinyltransferase (EC 2.5.1.19). Genes: aroA (SAMN04487926_101670, A0A7Z7B0R4)
  3-phosphoshikimate + phosphoenolpyruvate = 5-O-(1-carboxyvinyl)-3-phosphoshikimate + phosphate [RHEA:21256]
Step 7 of 7: chorismate synthase (EC 4.2.3.5). Genes: aroC (SAMN04487926_101410, A0A7Z7FEC6)
  5-O-(1-carboxyvinyl)-3-phosphoshikimate = chorismate + phosphate [RHEA:21020]

Not placed at a step:
Other members. Genes: aroQ (SAMN04487926_110215, A0A7Z7B7H1), SAMN04487926_11224 (A0A7Z7B858)

Pathway: chorismate biosynthesis (metabolic intermediate biosynthesis) in Paraburkholderia steynii.
